One subsystem of EMBL GEMs Gemella asaccharolytica KA00071, a genome-scale metabolic model of Gemella asaccharolytica KA00071: 9 reactions and 6 genes.
The model file names no subsystems; reactions are grouped by the subsystem or pathway that their identifiers have in BiGG, VMH, KEGG or MetaCyc, so a group may be only a fragment of its pathway.

1. Alkaline phosphatase  Dihydroneopterin, EC 3.1.3.1
   2-Amino-4-hydroxy-6-(erythro-1,2,3-trihydroxypropyl)dihydropteridine triphosphate + 3 H2O -> Dihydroneopterin + 2 H+ + 3 Phosphate  (cytosol)

2. Formate-tetrahydrofolate ligase, EC 6.3.4.3
   ATP + Formate + 5,6,7,8-Tetrahydrofolate -> 10-Formyltetrahydrofolate + ADP + Phosphate  (cytosol)
   Genes: WP_066129225.1 or WP_066130226.1

3. Methenyltetrahydrofolate cyclohydrolase, EC 3.5.4.9
   H2O + 5,10-Methenyltetrahydrofolate <-> 10-Formyltetrahydrofolate + H+  (cytosol)
   Genes: WP_066129225.1 or WP_066130226.1

4. Glycolaldehyde dehydrogenase, EC 1.2.1.21
   Glycolaldehyde + H2O + NAD+ -> Glycolate + 2 H+ + NADH  (cytosol)

5. 2-amino-4-hydroxy-6-hydroxymethyldihydropteridine diphosphokinase
   ATP + 2 Amino 4 hydroxy 6 hydroxymethyl 7 8 dihydropteridine -> AMP + H+ + 2 Amino 4 hydroxy 6 hydroxymethyl 7 8 dihydropteridine diphosphate  (cytosol)
   Genes: WP_066130329.1 or WP_066130362.1

6. Dihydropteroate synthase, EC 2.5.1.15
   4-Aminobenzoate + 2 Amino 4 hydroxy 6 hydroxymethyl 7 8 dihydropteridine diphosphate -> Dihydropteroate + Diphosphate  (cytosol)
   Genes: WP_066129846.1

7. Methylenetetrahydrofolate dehydrogenase (NADP), EC 1.5.1.5
   5,10-Methylenetetrahydrofolate + NADP+ <-> 5,10-Methenyltetrahydrofolate + NADPH  (cytosol)
   Genes: WP_066130226.1

8. Dihydrofolate reductase
   7,8-Dihydrofolate + NADP+ <-> NADPH + Folate  (cytosol)
   Genes: WP_066128231.1

9. Folate reductase, EC 1.5.1.3
   NADPH + Folate -> 7,8-Dihydrofolate + NADP+  (cytosol)

Genes: WP_066128231.1, WP_066129846.1, WP_066129225.1, WP_066130226.1, WP_066130329.1, WP_066130362.1

Subsystem: Folate Metabolism